Organism: Granulicella arctica. Proteins placed by automatic annotation (unreviewed entries).

Sub-pathway: (S)-allantoin from urate
Step 1 of 3: factor independent urate hydroxylase (EC 1.7.3.3). Genes: HDF17_001699 (A0A7Y9PGH5)
  urate + O2 + H2O = 5-hydroxyisourate + H2O2 [RHEA:21368]

Pathway: urate degradation (purine metabolism) in Granulicella arctica.
